# External stimuli response > gravity > sensing and signalling > regulatory protein factor (RLD)

Organism: Cucumis sativus L.
Source: MapMan bin assignment (PLAZA 5.0)

Genes assigned to this bin (3):
- CsaV3_6G029680
- CsaV3_6G030800
- CsaV3_7G024790

Identifier: 26.3.1.3
Parent bin: External stimuli response > gravity > sensing and signalling
